A KEGG organism pathway
Organism: Dickeya lacustris (Prokaryotes > Bacteria > Enterobacteria > Dickeya)
Genes are placed on KEGG's reference pathway by orthology. The organism may not use every step.

## Genes
  fliE (O1Q98_04750): flagellar hook-basal body complex protein FliE [K02408]
  fliF (O1Q98_04745): flagellar basal-body MS-ring/collar protein FliF [K02409]
  fliG (O1Q98_04740): flagellar motor switch protein FliG [K02410]
  fliH (O1Q98_04735): flagellar assembly protein FliH [K02411]
  fliI (O1Q98_04730): flagellar protein export ATPase FliI [K02412; EC 7.4.2.8]
  fliJ (O1Q98_04725): flagellar export protein FliJ [K02413]
  O1Q98_04720: flagellar hook-length control protein FliK [K02414]
  fliL (O1Q98_04715): flagellar basal body-associated protein FliL [K02415]
  fliM (O1Q98_04710): flagellar motor switch protein FliM [K02416]
  fliN (O1Q98_04705): flagellar motor switch protein FliN [K02417]
  fliO (O1Q98_04700): flagellar biosynthetic protein FliO [K02418]
  fliQ (O1Q98_04680): flagellar biosynthesis protein FliQ [K02420]
  fliR (O1Q98_04675): flagellar biosynthetic protein FliR [K02421]
  O1Q98_04830: flagellar protein FlhE [K03516]
  flhA (O1Q98_04835): flagellar biosynthesis protein FlhA [K02400]
  flhB (O1Q98_04840): flagellar biosynthesis protein FlhB [K02401]
  flgB (O1Q98_04810): flagellar basal body rod protein FlgB [K02387]
  flgC (O1Q98_04805): flagellar basal body rod protein FlgC [K02388]
  flgD (O1Q98_04800): flagellar hook assembly protein FlgD [K02389]
  flgE (O1Q98_04795): flagellar hook protein FlgE [K02390]
  O1Q98_04790: flagellar basal body rod protein FlgF [K02391]
  flgG (O1Q98_04785): flagellar basal-body rod protein FlgG [K02392]
  O1Q98_04780: flagellar basal body L-ring protein FlgH [K02393]
  O1Q98_04775: flagellar basal body P-ring protein FlgI [K02394]
  flgJ (O1Q98_04770): flagellar assembly peptidoglycan hydrolase FlgJ [K02395]
  flgK (O1Q98_04765): flagellar hook-associated protein FlgK [K02396]
  flgL (O1Q98_04760): flagellar hook-associated protein FlgL [K02397]
  O1Q98_18180: flagellin [K02406]
  fliD (O1Q98_18600): flagellar filament capping protein FliD [K02407]
  fliS (O1Q98_18605): flagellar export chaperone FliS [K02422]
  fliT (O1Q98_18610): flagellar protein FliT [K02423]
  motA (O1Q98_04885): flagellar motor stator protein MotA [K02556]
  motB (O1Q98_04880): flagellar motor protein MotB [K02557]
  flgM (O1Q98_04820): flagellar biosynthesis anti-sigma factor FlgM [K02398]
  flgN (O1Q98_04825): flagellar export chaperone FlgN [K02399]
  O1Q98_10090: amino acid ABC transporter substrate-binding protein [K02424]
  fliZ (O1Q98_04505): flagella biosynthesis regulatory protein FliZ [K02425]
  rpoD (O1Q98_08575): RNA polymerase sigma factor RpoD [K03086]
  flhD (O1Q98_04895): flagellar transcriptional regulator FlhD [K02403]
  flhC (O1Q98_04890): flagellar transcriptional regulator FlhC [K02402]
  rpoN (O1Q98_09895): RNA polymerase factor sigma-54 [K03092]
  O1Q98_04510: RNA polymerase sigma factor FliA [K02405]

Name of this pathway: Flagellar assembly - Dickeya lacustris
KEGG pathway dlc02040
Class: Cellular Processes > Cell motility

## Related pathways
  Bacterial chemotaxis; Bacterial secretion system
